# Ribosome - Aquipseudomonas campi
KEGG pathway pcam03010
Organism: Aquipseudomonas campi (Prokaryotes > Bacteria > other Gammaproteobacteria > Aquipseudomonas)
Genes are placed on KEGG's reference pathway by orthology. The organism may not use every step.
Class: Genetic Information Processing > Translation

Genes
- rpsA (HNE05_10950): 30S ribosomal protein S1 [K02945]
- rpsB (HNE05_03235): 30S ribosomal protein S2 [K02967]
- rpsC (HNE05_00160): 30S ribosomal protein S3 [K02982]
- rpsD (HNE05_00250): 30S ribosomal protein S4 [K02986]
- rpsE (HNE05_00215): 30S ribosomal protein S5 [K02988]
- rpsF (HNE05_15140): 30S ribosomal protein S6 [K02990]
- rpsG (HNE05_00110): 30S ribosomal protein S7 [K02992]
- rpsH (HNE05_00200): 30S ribosomal protein S8 [K02994]
- rpsI (HNE05_14000): 30S ribosomal protein S9 [K02996]
- rpsJ (HNE05_00125): 30S ribosomal protein S10 [K02946]
- rpsK (HNE05_00245): 30S ribosomal protein S11 [K02948]
- rpsL (HNE05_00105): 30S ribosomal protein S12 [K02950]
- rpsM (HNE05_00240): 30S ribosomal protein S13 [K02952]
- rpsN (HNE05_00195): 30S ribosomal protein S14 [K02954]
- rpsO (HNE05_14215): 30S ribosomal protein S15 [K02956]
- rpsP (HNE05_13400): 30S ribosomal protein S16 [K02959]
- rpsQ (HNE05_00175): 30S ribosomal protein S17 [K02961]
- rpsR (HNE05_15135): 30S ribosomal protein S18 [K02963]
- rpsS (HNE05_00150): 30S ribosomal protein S19 [K02965]
- rpsT (HNE05_14485): 30S ribosomal protein S20 [K02968]
- rpsU (HNE05_20175): 30S ribosomal protein S21 [K02970]
- rplA (HNE05_00080): 50S ribosomal protein L1 [K02863]
- rplB (HNE05_00145): 50S ribosomal protein L2 [K02886]
- rplC (HNE05_00130): 50S ribosomal protein L3 [K02906]
- rplD (HNE05_00135): 50S ribosomal protein L4 [K02926]
- rplE (HNE05_00190): 50S ribosomal protein L5 [K02931]
- rplF (HNE05_00205): 50S ribosomal protein L6 [K02933]
- rplL (HNE05_00090): 50S ribosomal protein L7/L12 [K02935]
- rplI (HNE05_15125): 50S ribosomal protein L9 [K02939]
- rplJ (HNE05_00085): 50S ribosomal protein L10 [K02864]
- rplK (HNE05_00075): 50S ribosomal protein L11 [K02867]
- rplM (HNE05_14005): 50S ribosomal protein L13 [K02871]
- rplN (HNE05_00180): 50S ribosomal protein L14 [K02874]
- rplO (HNE05_00225): 50S ribosomal protein L15 [K02876]
- rplP (HNE05_00165): 50S ribosomal protein L16 [K02878]
- rplQ (HNE05_00260): 50S ribosomal protein L17 [K02879]
- rplR (HNE05_00210): 50S ribosomal protein L18 [K02881]
- rplS (HNE05_13385): 50S ribosomal protein L19 [K02884]
- rplT (HNE05_09070): 50S ribosomal protein L20 [K02887]
- rplU (HNE05_14510): 50S ribosomal protein L21 [K02888]
- rplV (HNE05_00155): 50S ribosomal protein L22 [K02890]
- rplW (HNE05_00140): 50S ribosomal protein L23 [K02892]
- rplX (HNE05_00185): 50S ribosomal protein L24 [K02895]
- HNE05_02560: 50S ribosomal protein L25/general stress protein Ctc [K02897]
- rpmA (HNE05_14505): 50S ribosomal protein L27 [K02899]
- rpmB (HNE05_18785): 50S ribosomal protein L28 [K02902]
- rpmC (HNE05_00170): 50S ribosomal protein L29 [K02904]
- rpmD (HNE05_00220): 50S ribosomal protein L30 [K02907]
- rpmE (HNE05_15750): 50S ribosomal protein L31 [K02909]
- rpmF (HNE05_05795): 50S ribosomal protein L32 [K02911]
- rpmG (HNE05_18790): 50S ribosomal protein L33 [K02913]
- rpmH (HNE05_17920): 50S ribosomal protein L34 [K02914]
- rpmI (HNE05_09075): 50S ribosomal protein L35 [K02916]
- rpmJ (HNE05_00235): 50S ribosomal protein L36 [K02919]
- HNE05_02445: 16S ribosomal RNA [K01977]
- HNE05_20410: 16S ribosomal RNA [K01977]
- HNE05_08990: 16S ribosomal RNA [K01977]
- HNE05_00015: 23S ribosomal RNA [K01980]
- HNE05_08975: 23S ribosomal RNA [K01980]
- HNE05_02460: 23S ribosomal RNA [K01980]
- rrf (HNE05_00020): 5S ribosomal RNA [K01985]
- rrf (HNE05_08970): 5S ribosomal RNA [K01985]
- rrf (HNE05_02465): 5S ribosomal RNA [K01985]
